Organism: Chytriomyces confervae. Proteins placed by automatic annotation (unreviewed entries).

Sub-pathway: UDP-alpha-D-xylose from UDP-alpha-D-glucuronate
Step 1 of 1: UDP-glucuronate decarboxylase (EC 4.1.1.35). Genes: CcCBS67573_g03772 (A0A507FF45)
  UDP-alpha-D-glucuronate + H(+) = UDP-alpha-D-xylose + CO2 [RHEA:23916]

Pathway: UDP-alpha-D-xylose biosynthesis (nucleotide-sugar biosynthesis) in Chytriomyces confervae.
